Organism: Lacimicrobium alkaliphilum. Proteins placed by automatic annotation (unreviewed entries).

Sub-pathway: 1-deoxy-D-xylulose 5-phosphate from D-glyceraldehyde 3-phosphate and pyruvate
Step 1 of 1: 1-deoxy-D-xylulose-5-phosphate synthase (EC 2.2.1.7). Genes: dxs (AT746_16150, A0A0U2RQI0)
  D-glyceraldehyde 3-phosphate + pyruvate + H(+) = 1-deoxy-D-xylulose 5-phosphate + CO2 [RHEA:12605]

Pathway: 1-deoxy-D-xylulose 5-phosphate biosynthesis (metabolic intermediate biosynthesis) in Lacimicrobium alkaliphilum.
